EMBL GEMs Bacillus novalis FJAT 14227: Cell Envelope Biosynthesis
Organism: Bacillus novalis FJAT 14227
95 reactions and 46 genes.
The model file names no subsystems; reactions are grouped by the subsystem or pathway that their identifiers have in BiGG, VMH, KEGG or MetaCyc, so a group may be only a fragment of its pathway.

1. 3-oxoacyl-[acyl-carrier-protein] reductase (n-C4:0), EC 1.1.1.100
   Acetoacetyl-ACP + H+ + NADPH <=> (3R)-3-Hydroxyacyl-[acyl-carrier protein] + NADP+  (cytosol)
   Genes: WP_066085425.1 or WP_066086117.1 or WP_066096394.1

2. 3-hydroxyacyl-[acyl-carrier-protein] dehydratase (n-C4:0), EC 4.2.1.58
   (3R)-3-Hydroxyacyl-[acyl-carrier protein] => But-2-enoyl-[acyl-carrier protein] + H2O  (cytosol)

3. Enoyl-[acyl-carrier-protein] reductase (NADH) (n-C4:0), EC 2.3.1.-
   But-2-enoyl-[acyl-carrier protein] + H+ + NADH => Butyryl-ACP (n-C4:0ACP) + NAD+  (cytosol)
   Genes: WP_066084921.1

4. 3-oxoacyl-[acyl-carrier-protein] synthase (n-C6:0), EC 2.3.1.86
   Butyryl-ACP (n-C4:0ACP) + H+ + Malonyl-[acyl-carrier protein] => 3-Oxohexanoyl-[acyl-carrier protein] + Acyl carrier protein + CO2  (cytosol)
   Genes: WP_066096878.1

5. 3-oxoacyl-[acyl-carrier-protein] reductase (n-C6:0), EC 2.3.1.86
   3-Oxohexanoyl-[acyl-carrier protein] + H+ + NADPH <=> (R)-3-Hydroxyhexanoyl-[acyl-carrier protein] + NADP+  (cytosol)
   Genes: WP_066085425.1 or WP_066086117.1 or WP_066096394.1

6. 3-hydroxyacyl-[acyl-carrier-protein] dehydratase (n-C6:0), EC 4.2.1.59
   (R)-3-Hydroxyhexanoyl-[acyl-carrier protein] => H2O + Trans-Hex-2-enoyl-[acyl-carrier protein]  (cytosol)

7. Enoyl-[acyl-carrier-protein] reductase (NADH) (n-C6:0), EC 2.3.1.-
   H+ + NADH + Trans-Hex-2-enoyl-[acyl-carrier protein] => Hexanoyl-ACP (n-C6:0ACP) + NAD+  (cytosol)
   Genes: WP_066084921.1

8. 3-oxoacyl-[acyl-carrier-protein] synthase (n-C8:0), EC 2.3.1.86
   H+ + Hexanoyl-ACP (n-C6:0ACP) + Malonyl-[acyl-carrier protein] => 3-Oxooctanoyl-[acyl-carrier protein] + Acyl carrier protein + CO2  (cytosol)
   Genes: WP_066096878.1

9. 3-oxoacyl-[acyl-carrier-protein] reductase (n-C8:0), EC 2.3.1.86
   3-Oxooctanoyl-[acyl-carrier protein] + H+ + NADPH <=> (R)-3-Hydroxyoctanoyl-[acyl-carrier protein] + NADP+  (cytosol)
   Genes: WP_066085425.1 or WP_066086117.1 or WP_066096394.1

10. 3-hydroxyacyl-[acyl-carrier-protein] dehydratase (n-C8:0), EC 4.2.1.59
   (R)-3-Hydroxyoctanoyl-[acyl-carrier protein] => H2O + Trans-Oct-2-enoyl-[acyl-carrier protein]  (cytosol)

11. Enoyl-[acyl-carrier-protein] reductase (NADH) (n-C8:0), EC 2.3.1.-
   H+ + NADH + Trans-Oct-2-enoyl-[acyl-carrier protein] => NAD+ + Octanoyl-ACP (n-C8:0ACP)  (cytosol)
   Genes: WP_066084921.1

12. 3-oxoacyl-[acyl-carrier-protein] synthase (n-C10:0), EC 2.3.1.86
   H+ + Malonyl-[acyl-carrier protein] + Octanoyl-ACP (n-C8:0ACP) => 3-Oxodecanoyl-[acyl-carrier protein] + Acyl carrier protein + CO2  (cytosol)
   Genes: WP_066096878.1

13. 3-oxoacyl-[acyl-carrier-protein] reductase (n-C10:0), EC 2.3.1.86
   3-Oxodecanoyl-[acyl-carrier protein] + H+ + NADPH <=> (R)-3-Hydroxydecanoyl-[acyl-carrier protein] + NADP+  (cytosol)
   Genes: WP_066085425.1 or WP_066086117.1 or WP_066096394.1

14. 3-hydroxyacyl-[acyl-carrier-protein] dehydratase (n-C10:0), EC 4.2.1.59
   (R)-3-Hydroxydecanoyl-[acyl-carrier protein] => H2O + Trans-Dec-2-enoyl-[acyl-carrier protein]  (cytosol)

15. Enoyl-[acyl-carrier-protein] reductase (NADH) (n-C10:0), EC 2.3.1.-
   H+ + NADH + Trans-Dec-2-enoyl-[acyl-carrier protein] => Decanoyl-ACP (n-C10:0ACP) + NAD+  (cytosol)
   Genes: WP_066084921.1

16. 3-oxoacyl-[acyl-carrier-protein] synthase (n-C12:0), EC 2.3.1.86
   Decanoyl-ACP (n-C10:0ACP) + H+ + Malonyl-[acyl-carrier protein] => 3-Oxododecanoyl-[acyl-carrier protein] + Acyl carrier protein + CO2  (cytosol)
   Genes: WP_066096878.1

17. 3-oxoacyl-[acyl-carrier-protein] reductase (n-C12:0), EC 2.3.1.86
   3-Oxododecanoyl-[acyl-carrier protein] + H+ + NADPH <=> (R)-3-Hydroxydodecanoyl-[acyl-carrier protein] + NADP+  (cytosol)
   Genes: WP_066085425.1 or WP_066086117.1 or WP_066096394.1

18. 3-hydroxyacyl-[acyl-carrier-protein] dehydratase (n-C12:0), EC 4.2.1.59
   (R)-3-Hydroxydodecanoyl-[acyl-carrier protein] => H2O + Trans-Dodec-2-enoyl-[acyl-carrier protein]  (cytosol)

19. Enoyl-[acyl-carrier-protein] reductase (NADH) (n-C12:0), EC 2.3.1.-
   H+ + NADH + Trans-Dodec-2-enoyl-[acyl-carrier protein] => Dodecanoyl-ACP (n-C12:0ACP) + NAD+  (cytosol)
   Genes: WP_066084921.1

20. 3-oxoacyl-[acyl-carrier-protein] synthase (n-C14:0), EC 2.3.1.86
   Dodecanoyl-ACP (n-C12:0ACP) + H+ + Malonyl-[acyl-carrier protein] => 3-Oxotetradecanoyl-[acyl-carrier protein] + Acyl carrier protein + CO2  (cytosol)
   Genes: WP_066096878.1

21. 3-oxoacyl-[acyl-carrier-protein] reductase (n-C14:0), EC 2.3.1.86
   3-Oxotetradecanoyl-[acyl-carrier protein] + H+ + NADPH <=> (R)-3-Hydroxytetradecanoyl-[acyl-carrier protein] + NADP+  (cytosol)
   Genes: WP_066085425.1 or WP_066086117.1 or WP_066096394.1

22. 3-hydroxyacyl-[acyl-carrier-protein] dehydratase (n-C14:0), EC 4.2.1.59
   (R)-3-Hydroxytetradecanoyl-[acyl-carrier protein] => H2O + Trans-Tetradec-2-enoyl-[acyl-carrier protein]  (cytosol)

23. Enoyl-[acyl-carrier-protein] reductase (NADH) (n-C14:0), EC 2.3.1.-
   H+ + NADH + Trans-Tetradec-2-enoyl-[acyl-carrier protein] => Myristoyl-ACP (n-C14:0ACP) + NAD+  (cytosol)
   Genes: WP_066084921.1

24. 3-oxoacyl-[acyl-carrier-protein] synthase (n-C16:0), EC 2.3.1.86
   H+ + Malonyl-[acyl-carrier protein] + Myristoyl-ACP (n-C14:0ACP) => 3-Oxohexadecanoyl-[acyl-carrier protein] + Acyl carrier protein + CO2  (cytosol)
   Genes: WP_066096878.1

25. 3-oxoacyl-[acyl-carrier-protein] reductase (n-C16:0), EC 2.3.1.86
   3-Oxohexadecanoyl-[acyl-carrier protein] + H+ + NADPH <=> R-3-hydroxypalmitoyl-[acyl-carrier protein] + NADP+  (cytosol)
   Genes: WP_066085425.1 or WP_066086117.1 or WP_066096394.1

26. 3-hydroxyacyl-[acyl-carrier-protein] dehydratase (n-C16:0), EC 4.2.1.59
   R-3-hydroxypalmitoyl-[acyl-carrier protein] => H2O + Trans-Hexadec-2-enoyl-[acyl-carrier protein]  (cytosol)

27. Enoyl-[acyl-carrier-protein] reductase (NADH) (n-C16:0), EC 1.3.1.9
   H+ + NADH + Trans-Hexadec-2-enoyl-[acyl-carrier protein] => NAD+ + Palmitoyl-ACP (n-C16:0ACP)  (cytosol)
   Genes: WP_066084921.1

28. 3-oxoacyl-[acyl-carrier-protein] synthase (n-C18:0), EC 2.3.1.41
   H+ + Malonyl-[acyl-carrier protein] + Palmitoyl-ACP (n-C16:0ACP) => 3-Oxooctadecanoyl-[acyl-carrier protein] + Acyl carrier protein + CO2  (cytosol)
   Genes: WP_066096878.1

29. 3-oxoacyl-[acyl-carrier-protein] reductase (n-C18:0), EC 1.1.1.100
   3-Oxooctadecanoyl-[acyl-carrier protein] + H+ + NADPH <=> (R)-3-Hydroxyoctadecanoyl-[acyl-carrier protein] + NADP+  (cytosol)
   Genes: WP_066085425.1 or WP_066086117.1 or WP_066096394.1

30. 3-hydroxyacyl-[acyl-carrier-protein] dehydratase (n-C18:0), EC 4.2.1.61
   (R)-3-Hydroxyoctadecanoyl-[acyl-carrier protein] => H2O + Trans-octadec-2-enoyl-[acyl-carrier protein]  (cytosol)

31. Enoyl-[acyl-carrier-protein] reductase (NADH) (n-C18:0), EC 1.3.1.9
   H+ + NADH + Trans-octadec-2-enoyl-[acyl-carrier protein] => NAD+ + Octadecanoyl-ACP (n-C18:0ACP)  (cytosol)
   Genes: WP_066084921.1

32. Trans-2-decenoyl-ACP isomerase
   Trans-Dec-2-enoyl-[acyl-carrier protein] <=> Cis-dec-3-enoyl-[acyl-carrier protein] (n-C10:1)  (cytosol)

33. 3-oxoacyl-[acyl-carrier-protein] synthase (n-C12:1), EC 2.3.1.41
   Cis-dec-3-enoyl-[acyl-carrier protein] (n-C10:1) + H+ + Malonyl-[acyl-carrier protein] => 3-oxo-cis-dodec-5-enoyl-[acyl-carrier protein] + Acyl carrier protein + CO2  (cytosol)
   Genes: WP_066096878.1

34. 3-oxoacyl-[acyl-carrier-protein] reductase (n-C12:1), EC 1.1.1.100
   3-oxo-cis-dodec-5-enoyl-[acyl-carrier protein] + H+ + NADPH => (R)-3-hydroxy-cis-dodec-5-enoyl-[acyl-carrier protein] + NADP+  (cytosol)
   Genes: WP_066085425.1 or WP_066086117.1 or WP_066096394.1

35. 3-hydroxyacyl-[acyl-carrier-protein] dehydratase (n-C12:1), EC 4.2.1.61
   (R)-3-hydroxy-cis-dodec-5-enoyl-[acyl-carrier protein] => H2O + Trans-3-cis-5-dodecenoyl-[acyl-carrier protein]  (cytosol)

36. Enoyl-[acyl-carrier-protein] reductase (NADH) (n-C12:1), EC 1.3.1.9
   H+ + NADH + Trans-3-cis-5-dodecenoyl-[acyl-carrier protein] => Cis-dodec-5-enoyl-[acyl-carrier protein] (n-C12:1) + NAD+  (cytosol)
   Genes: WP_066084921.1

37. 3-oxoacyl-[acyl-carrier-protein] synthase (n-C14:1), EC 2.3.1.41
   Cis-dodec-5-enoyl-[acyl-carrier protein] (n-C12:1) + H+ + Malonyl-[acyl-carrier protein] => 3-oxo-cis-myristol-7-eoyl-[acyl-carrier protein] + Acyl carrier protein + CO2  (cytosol)
   Genes: WP_066096878.1

38. 3-oxoacyl-[acyl-carrier-protein] reductase (n-C14:1), EC 1.1.1.100
   3-oxo-cis-myristol-7-eoyl-[acyl-carrier protein] + H+ + NADPH => (R)-3-hydroxy-cis-myristol-7-eoyl-[acyl-carrier protein] + NADP+  (cytosol)
   Genes: WP_066085425.1 or WP_066086117.1 or WP_066096394.1

39. 3-hydroxyacyl-[acyl-carrier-protein] dehydratase (n-C14:1), EC 4.2.1.61
   (R)-3-hydroxy-cis-myristol-7-eoyl-[acyl-carrier protein] => H2O + Trans-3-cis-7-myristoleoyl-[acyl-carrier protein]  (cytosol)

40. Enoyl-[acyl-carrier-protein] reductase (NADH) (n-C14:1), EC 1.3.1.9
   H+ + NADH + Trans-3-cis-7-myristoleoyl-[acyl-carrier protein] => NAD+ + Cis-tetradec-7-enoyl-[acyl-carrier protein] (n-C14:1)  (cytosol)
   Genes: WP_066084921.1

41. 3-oxoacyl-[acyl-carrier-protein] synthase (n-C16:1), EC 2.3.1.41
   H+ + Malonyl-[acyl-carrier protein] + Cis-tetradec-7-enoyl-[acyl-carrier protein] (n-C14:1) => 3-oxo-cis-palm-9-eoyl-[acyl-carrier protein] + Acyl carrier protein + CO2  (cytosol)
   Genes: WP_066096878.1

42. 3-oxoacyl-[acyl-carrier-protein] reductase (n-C16:1), EC 1.1.1.100
   3-oxo-cis-palm-9-eoyl-[acyl-carrier protein] + H+ + NADPH => (R)-3-hydroxy-cis-palm-9-eoyl-[acyl-carrier protein] + NADP+  (cytosol)
   Genes: WP_066085425.1 or WP_066086117.1 or WP_066096394.1

43. 3-hydroxyacyl-[acyl-carrier-protein] dehydratase (n-C16:1), EC 4.2.1.61
   (R)-3-hydroxy-cis-palm-9-eoyl-[acyl-carrier protein] => H2O + Trans-3-cis-9-palmitoleoyl-[acyl-carrier protein]  (cytosol)

44. Enoyl-[acyl-carrier-protein] reductase (NADH) (n-C16:1), EC 1.3.1.9
   H+ + NADH + Trans-3-cis-9-palmitoleoyl-[acyl-carrier protein] => Cis-hexadec-9-enoyl-[acyl-carrier protein] (n-C16:1) + NAD+  (cytosol)
   Genes: WP_066084921.1

45. 3-oxoacyl-[acyl-carrier-protein] synthase (n-C18:1), EC 2.3.1.179
   H+ + Cis-hexadec-9-enoyl-[acyl-carrier protein] (n-C16:1) + Malonyl-[acyl-carrier protein] => 3-oxo-cis-vacc-11-enoyl-[acyl-carrier protein] + Acyl carrier protein + CO2  (cytosol)
   Genes: WP_066096878.1

46. 3-oxoacyl-[acyl-carrier-protein] reductase (n-C18:1), EC 1.1.1.100
   3-oxo-cis-vacc-11-enoyl-[acyl-carrier protein] + H+ + NADPH => (R)-3-hydroxy-cis-vacc-11-enoyl-[acyl-carrier protein] + NADP+  (cytosol)
   Genes: WP_066085425.1 or WP_066086117.1 or WP_066096394.1

47. 3-hydroxyacyl-[acyl-carrier-protein] dehydratase (n-C18:1), EC 4.2.1.61
   (R)-3-hydroxy-cis-vacc-11-enoyl-[acyl-carrier protein] => H2O + Trans-3-cis-11-vacceoyl-[acyl-carrier protein]  (cytosol)

48. Enoyl-[acyl-carrier-protein] reductase (NADH) (n-C18:1), EC 1.3.1.9
   H+ + NADH + Trans-3-cis-11-vacceoyl-[acyl-carrier protein] => NAD+ + Cis-octadec-11-enoyl-[acyl-carrier protein] (n-C18:1)  (cytosol)
   Genes: WP_066084921.1

49. D-alanine-D-alanine ligase (reversible), EC 6.3.2.4
   2 D-Alanine + ATP <=> ADP + D-Alanyl-D-alanine + H+ + Phosphate  (cytosol)
   Genes: WP_066095068.1 or WP_066095238.1

50. UDP-N-acetylmuramoyl-L-alanyl-D-glutamyl-meso-2,6-diaminopimeloyl-D-alanyl-D-alanine synthetase, EC 6.3.2.10
   D-Alanyl-D-alanine + ATP + UDP-N-acetylmuramoyl-L-alanyl-D-gamma-glutamyl-meso-2,6-diaminopimelate => ADP + H+ + Phosphate + UDP-N-acetylmuramoyl-L-alanyl-D-glutamyl-meso-2,6-diaminopimeloyl-D-alanyl-D-alanine  (cytosol)
   Genes: WP_066092021.1 or WP_066095241.1 or WP_082805013.1

51. Phospho-N-acetylmuramoyl-pentapeptide-transferase (meso-2,6-diaminopimelate), EC 2.7.8.13
   Undecaprenyl phosphate + UDP-N-acetylmuramoyl-L-alanyl-D-glutamyl-meso-2,6-diaminopimeloyl-D-alanyl-D-alanine => Undecaprenyl-diphospho-N-acetylmuramoyl-L-alanyl-D-glutamyl-meso-2,6-diaminopimeloyl-D-alanyl-D-alanine + UMP  (cytosol)
   Genes: WP_066085096.1

52. UDP-N-acetylglucosamine-N-acetylmuramyl-(pentapeptide)pyrophosphoryl-undecaprenol N-acetylglucosamine transferase, EC 2.4.1.227
   UDP-N-acetyl-D-glucosamine + Undecaprenyl-diphospho-N-acetylmuramoyl-L-alanyl-D-glutamyl-meso-2,6-diaminopimeloyl-D-alanyl-D-alanine => H+ + Undecaprenyl-diphospho-N-acetylmuramoyl-(N-acetylglucosamine)-L-ala-D-glu-meso-2,6-diaminopimeloyl-D-ala-D-ala + UDP  (cytosol)
   Genes: WP_066085104.1 or WP_066091744.1

53. PBP substrate translocator
   Undecaprenyl-diphospho-N-acetylmuramoyl-(N-acetylglucosamine)-L-ala-D-glu-meso-2,6-diaminopimeloyl-D-ala-D-ala [cytosol] <=> Undecaprenyl-diphospho-N-acetylmuramoyl-(N-acetylglucosamine)-L-ala-D-glu-meso-2,6-diaminopimeloyl-D-ala-D-ala [extracellular space]
   Genes: WP_082804830.1

54. Murein polymerizing transglycosylase 2 (three linked units)
   Two linked disacharide pentapeptide murein units (uncrosslinked, middle of chain) + Undecaprenyl-diphospho-N-acetylmuramoyl-(N-acetylglucosamine)-L-ala-D-glu-meso-2,6-diaminopimeloyl-D-ala-D-ala => H+ + Three linked disacharide pentapeptide murein units (uncrosslinked, middle of chain) + Undecaprenyl diphosphate  (extracellular space)
   Genes: WP_066089200.1

55. Murein crosslinking transpeptidase 1A:(A2pm->D-ala) (periplasm)
   Three linked disacharide pentapeptide murein units (uncrosslinked, middle of chain) => 2 D-Alanine + Three disacharide linked murein units (pentapeptide crosslinked tetrapeptide (A2pm->D-ala) tetrapeptide corsslinked tetrapeptide (A2pm->D-ala)) (middle of chain)  (extracellular space)
   Genes: WP_066089200.1

56. Murein D,D-carboxypeptidase (murein5px4px4p) (periplasm), EC 3.4.16.4
   H2O + Three disacharide linked murein units (pentapeptide crosslinked tetrapeptide (A2pm->D-ala) tetrapeptide corsslinked tetrapeptide (A2pm->D-ala)) (middle of chain) => D-Alanine + Three disacharide linked murein units (tetrapeptide crosslinked tetrapeptide (A2pm->D-ala) & tetrapeptide corsslinked tetrapeptide (A2pm->D-ala)) (middle of chain)  (extracellular space)
   Genes: WP_066088759.1 or WP_066089486.1

57. Undecaprenyl-diphosphatase (periplasm)
   H2O + Undecaprenyl diphosphate => H+ + Phosphate + Undecaprenyl phosphate  (extracellular space)
   Genes: WP_066091502.1

58. Murein polymerizing transglycosylase
   2 Undecaprenyl-diphospho-N-acetylmuramoyl-(N-acetylglucosamine)-L-ala-D-glu-meso-2,6-diaminopimeloyl-D-ala-D-ala => 2 H+ + Two linked disacharide pentapeptide murein units (uncrosslinked, middle of chain) + 2 Undecaprenyl diphosphate  (extracellular space)
   Genes: WP_066089200.1

59. Murein crosslinking transpeptidase 1A:(A2pm->D-ala) (periplasm)
   Two linked disacharide pentapeptide murein units (uncrosslinked, middle of chain) => D-Alanine + Two disacharide linked murein units, pentapeptide crosslinked tetrapeptide (A2pm->D-ala) (middle of chain)  (extracellular space)
   Genes: WP_066089200.1

60. Murein D,D-carboxypeptidase (murein5px4p) (periplasm), EC 3.4.16.4
   H2O + Two disacharide linked murein units, pentapeptide crosslinked tetrapeptide (A2pm->D-ala) (middle of chain) => D-Alanine + Two disacharide linked murein units, tetrapeptide corsslinked tetrapeptide (A2pm->D-ala) (middle of chain)  (extracellular space)
   Genes: WP_066088759.1 or WP_066089486.1

61. Murein crosslinking transpeptidase 1B:(A2pm->A2pm) (periplasm)
   Two linked disacharide pentapeptide murein units (uncrosslinked, middle of chain) => D-Alanyl-D-alanine + Two disacharide linked murein units, pentapeptide corsslinked tripeptide (A2pm->A2pm) (middle of chain)  (extracellular space)
   Genes: WP_066089200.1

62. Murein D,D-carboxypeptidase (murein5p5p) (periplasm), EC 3.4.16.4
   H2O + Two linked disacharide pentapeptide murein units (uncrosslinked, middle of chain) => D-Alanine + Two linked disacharide pentapeptide and tetrapeptide murein units (uncrosslinked, middle of chain)  (extracellular space)
   Genes: WP_066088759.1 or WP_066089486.1

63. Murein D,D-carboxypeptidase (murein5p4p) (periplasm), EC 3.4.16.4
   H2O + Two linked disacharide pentapeptide and tetrapeptide murein units (uncrosslinked, middle of chain) => D-Alanine + Two linked disacharide tetrapeptide murein units (uncrosslinked, middle of chain)  (extracellular space)
   Genes: WP_066088759.1 or WP_066089486.1

64. Ethanolamine ammonia-lyase, EC 4.3.1.7
   Ethanolamine => Acetaldehyde + Ammonium  (cytosol)
   Genes: WP_066088410.1 and WP_082805021.1

65. Fatty-acid-CoA ligase (decanoate transport via vectoral Co-A coupling)
   ATP [cytosol] + CoA [cytosol] + Decanoate (n-C10:0) [periplasm] + H+ [periplasm] => AMP [cytosol] + Decanoyl-CoA (n-C10:0CoA) [cytosol] + H+ [cytosol] + Diphosphate [cytosol]
   Genes: WP_066083497.1 or WP_066084113.1 or WP_066088035.1 or WP_066088787.1

66. Fatty-acid-CoA ligase (dodecanoate transport via vectoral Co-A coupling)
   ATP [cytosol] + CoA [cytosol] + Dodecanoate (n-C12:0) [periplasm] + H+ [periplasm] => AMP [cytosol] + Dodecanoyl-CoA (n-C12:0CoA) [cytosol] + H+ [cytosol] + Diphosphate [cytosol]
   Genes: WP_066083497.1 or WP_066084113.1 or WP_066088035.1 or WP_066088787.1

67. Fatty-acid-CoA ligase (tetradecanoate transport via vectoral Co-A coupling)
   ATP [cytosol] + CoA [cytosol] + H+ [periplasm] + Tetradecanoate (n-C14:0) [periplasm] => AMP [cytosol] + H+ [cytosol] + Diphosphate [cytosol] + Tetradecanoyl-CoA (n-C14:0CoA) [cytosol]
   Genes: WP_066083497.1 or WP_066084113.1 or WP_066088035.1 or WP_066088787.1

68. Fatty-acid-CoA thioesterase (tetradecanoate), EC 3.1.2.2
   H2O + Tetradecanoyl-CoA (n-C14:0CoA) => CoA + H+ + Tetradecanoate (n-C14:0)  (cytosol)
   Genes: WP_066091551.1

69. Fatty-acid-CoA ligase (tetradecenoate transport via vectoral Co-A coupling)
   ATP [cytosol] + CoA [cytosol] + H+ [periplasm] + Tetradecenoate (n-C14:1) [periplasm] => AMP [cytosol] + H+ [cytosol] + Diphosphate [cytosol] + Tetradecenoyl-CoA (n-C14:1CoA) [cytosol]
   Genes: WP_066083497.1 or WP_066084113.1 or WP_066088035.1 or WP_066088787.1

70. Fatty-acid-CoA thioesterase (tetradecenoate)
   H2O + Tetradecenoyl-CoA (n-C14:1CoA) => CoA + H+ + Tetradecenoate (n-C14:1)  (cytosol)

71. Fatty-acid-CoA ligase (hexadecanoate transport via vectoral Co-A coupling)
   ATP [cytosol] + CoA [cytosol] + H+ [periplasm] + Hexadecanoate (n-C16:0) [periplasm] => AMP [cytosol] + H+ [cytosol] + Palmitoyl-CoA (n-C16:0CoA) [cytosol] + Diphosphate [cytosol]
   Genes: WP_066083497.1 or WP_066084113.1 or WP_066088035.1 or WP_066088787.1

72. Fatty-acid-CoA thioesterase (hexadecanoate), EC 3.1.2.22
   H2O + Palmitoyl-CoA (n-C16:0CoA) => CoA + H+ + Hexadecanoate (n-C16:0)  (cytosol)
   Genes: WP_066091551.1

73. Fatty-acid-CoA ligase (hexadecenoate transport via vectoral Co-A coupling)
   ATP [cytosol] + CoA [cytosol] + H+ [periplasm] + Hexadecenoate (n-C16:1) [periplasm] => AMP [cytosol] + H+ [cytosol] + Hexadecenoyl-CoA (n-C16:1CoA) [cytosol] + Diphosphate [cytosol]
   Genes: WP_066083497.1 or WP_066084113.1 or WP_066088035.1 or WP_066088787.1

74. Fatty-acid-CoA thioesterase (hexadecenoate)
   H2O + Hexadecenoyl-CoA (n-C16:1CoA) => CoA + H+ + Hexadecenoate (n-C16:1)  (cytosol)
   Genes: WP_066091551.1

75. Fatty-acid-CoA ligase (octadecanoate transport via vectoral Co-A coupling)
   ATP [cytosol] + CoA [cytosol] + H+ [periplasm] + Octadecanoate (n-C18:0) [periplasm] => AMP [cytosol] + H+ [cytosol] + Diphosphate [cytosol] + Stearoyl-CoA (n-C18:0CoA) [cytosol]
   Genes: WP_066083497.1 or WP_066084113.1 or WP_066088035.1 or WP_066088787.1

76. Fatty-acid-CoA ligase (octadecenoate transport via vectoral Co-A coupling)
   ATP [cytosol] + CoA [cytosol] + H+ [periplasm] + Octadecenoate (n-C18:1) [periplasm] => AMP [cytosol] + H+ [cytosol] + Octadecenoyl-CoA (n-C18:1CoA) [cytosol] + Diphosphate [cytosol]
   Genes: WP_066083497.1 or WP_066084113.1 or WP_066088035.1 or WP_066088787.1

77. Fatty-acid-CoA ligase (hexanoate transport via vectoral Co-A coupling)
   ATP [cytosol] + CoA [cytosol] + H+ [periplasm] + Hexanoate (n-C6:0) [periplasm] => AMP [cytosol] + H+ [cytosol] + Hexanoyl-CoA (n-C6:0CoA) [cytosol] + Diphosphate [cytosol]
   Genes: WP_066083497.1 or WP_066084113.1 or WP_066088035.1 or WP_066088787.1

78. Fatty-acid-CoA thioesterase (hexanoate)
   H2O + Hexanoyl-CoA (n-C6:0CoA) => CoA + H+ + Hexanoate (n-C6:0)  (cytosol)

79. Fatty-acid-CoA ligase (octanoate transport via vectoral Co-A coupling)
   ATP [cytosol] + CoA [cytosol] + H+ [periplasm] + Octanoate (n-C8:0) [periplasm] => AMP [cytosol] + H+ [cytosol] + Octanoyl-CoA (n-C8:0CoA) [cytosol] + Diphosphate [cytosol]
   Genes: WP_066083497.1 or WP_066084113.1 or WP_066088035.1 or WP_066088787.1

80. Glucosamine-1-phosphate N-acetyltransferase, EC 2.3.1.157
   Acetyl-CoA + D-Glucosamine 1-phosphate => N-Acetyl-D-glucosamine 1-phosphate + CoA + H+  (cytosol)
   Genes: WP_066093887.1 or WP_066094508.1

81. UDP-N-acetylglucosamine diphosphorylase, EC 2.7.7.23
   N-Acetyl-D-glucosamine 1-phosphate + H+ + UTP => Diphosphate + UDP-N-acetyl-D-glucosamine  (cytosol)
   Genes: WP_066093887.1 or WP_066094508.1

82. UDP-N-acetylglucosamine 1-carboxyvinyltransferase, EC 2.5.1.7
   Phosphoenolpyruvate + UDP-N-acetyl-D-glucosamine => Phosphate + UDP-N-acetyl-3-O-(1-carboxyvinyl)-D-glucosamine  (cytosol)
   Genes: WP_066093751.1 or WP_066093942.1

83. UDP-N-acetylenolpyruvoylglucosamine reductase, EC 1.3.1.98
   H+ + NADPH + UDP-N-acetyl-3-O-(1-carboxyvinyl)-D-glucosamine => NADP+ + UDP-N-acetylmuramate  (cytosol)
   Genes: WP_066085107.1

84. UDP-N-acetylmuramoyl-L-alanine synthetase, EC 6.3.2.8
   L-Alanine + ATP + UDP-N-acetylmuramate => ADP + H+ + Phosphate + UDP-N-acetylmuramoyl-L-alanine  (cytosol)
   Genes: WP_066090901.1

85. UDP-N-acetylmuramoyl-L-alanyl-D-glutamate synthetase, EC 6.3.2.9
   ATP + D-Glutamate + UDP-N-acetylmuramoyl-L-alanine => ADP + H+ + Phosphate + UDP-N-acetylmuramoyl-L-alanyl-D-glutamate  (cytosol)
   Genes: WP_066085100.1

86. UDP-N-acetylmuramoyl-L-alanyl-D-glutamyl-meso-2,6-diaminopimelate synthetase, EC 6.3.2.13
   Meso-2,6-Diaminoheptanedioate + ATP + UDP-N-acetylmuramoyl-L-alanyl-D-glutamate => ADP + H+ + Phosphate + UDP-N-acetylmuramoyl-L-alanyl-D-gamma-glutamyl-meso-2,6-diaminopimelate  (cytosol)
   Genes: WP_066085090.1

87. UTP-glucose-1-phosphate uridylyltransferase (irreversible), EC 2.7.7.9
   D-Glucose 1-phosphate + H+ + UTP => Diphosphate + UDPglucose  (cytosol)
   Genes: WP_066083809.1 or WP_066091871.1 or WP_066091922.1 or WP_066093617.1

88. UDPglucose 6-dehydrogenase, EC 1.1.1.22
   H2O + 2 NAD+ + UDPglucose => 3 H+ + 2 NADH + UDP-D-glucuronate  (cytosol)
   Genes: WP_066082711.1

89. GDP-mannose mannosyl hydrolase
   GDP-D-mannose + H2O => GDP + H+ + D-Mannose  (cytosol)
   Genes: WP_066083455.1

90. Glutamine-fructose-6-phosphate transaminase, EC 2.6.1.16
   D-Fructose 6-phosphate + L-Glutamine => D-Glucosamine 6-phosphate + L-Glutamate  (cytosol)
   Genes: WP_066094831.1

91. Phosphoglucosamine mutase, EC 5.4.2.10
   D-Glucosamine 1-phosphate <=> D-Glucosamine 6-phosphate  (cytosol)
   Genes: WP_066094828.1

92. Glutamate racemase, EC 5.1.1.3
   D-Glutamate <=> L-Glutamate  (cytosol)
   Genes: WP_066090616.1 or WP_066092662.1

93. Murein D,D-carboxypeptidase (murein5p3p) (periplasm), EC 3.4.16.4
   H2O + Two linked disacharide pentapeptide and tripeptide murein units (uncrosslinked, middle of chain) => D-Alanine + Two linked disacharide tetrapeptide and tripeptide murein units (uncrosslinked, middle of chain)  (extracellular space)
   Genes: WP_066088759.1 or WP_066089486.1

94. Myo-inositol 1-phosphatase, EC 3.1.3.25
   H2O + 1D-myo-Inositol 1-phosphate => Myo-Inositol + Phosphate  (cytosol)
   Genes: WP_066084939.1

95. Undecaprenyl-diphosphatase
   H2O + Undecaprenyl diphosphate => H+ + Phosphate + Undecaprenyl phosphate  (cytosol)
   Genes: WP_066086911.1 or WP_066087757.1 or WP_066091502.1